Organism: Chara braunii
Source: MapMan bin assignment (PLAZA 5.0)

Genes assigned to this bin (1):
- CBR_g50338

MapMan bin: Protein biosynthesis > mRNA quality control > Exon Junction complex (EJC) > core components > helicase component eIF4A3
Identifier: 17.3.1.1.1
Parent bin: Protein biosynthesis > mRNA quality control > Exon Junction complex (EJC) > core components
